A KEGG organism pathway
Organism: Sulfurimonas sp. CVO (Prokaryotes > Bacteria > Campylobacterota > Sulfurimonas)
The steps and any description are KEGG's general ones. This genome's genes are matched to them by orthology.

## Reactions
Cys-Gly => Glycine + L-Cysteine. Cys-Gly + H2O <=> L-Cysteine + Glycine (R00899, EC 3.4.11.1, 3.4.11.2). Catalysed by leucyl aminopeptidase: CVO_04260; aminopeptidase N: CVO_06775.
R-S-Cysteinylglycine => S-Substituted L-cysteine + Glycine. R-S-Cysteinylglycine + H2O <=> S-Substituted L-cysteine + Glycine (R04951, EC 3.4.11.1, 3.4.11.2). Catalysed by leucyl aminopeptidase: CVO_04260; aminopeptidase N: CVO_06775.
NADP+ => NADPH. Isocitrate + NADP+ <=> 2-Oxoglutarate + CO2 + NADPH + H+ (R00267, EC 1.1.1.42). Catalysed by isocitrate dehydrogenase: CVO_04615.
Putrescine => Spermidine. S-Adenosylmethioninamine + Putrescine <=> 5'-Methylthioadenosine + Spermidine (R01920, EC 2.5.1.16). Catalysed by spermidine synthase: CVO_00035.
Cadaverine => Aminopropylcadaverine. S-Adenosylmethioninamine + Cadaverine <=> 5'-Methylthioadenosine + Aminopropylcadaverine (R08359, EC 2.5.1.16). Catalysed by spermidine synthase: CVO_00035.

This pathway is Glutathione metabolism - Sulfurimonas sp. CVO.
KEGG pathway sulc00480
Class: Metabolism > Metabolism of other amino acids
